Nitrate reduction (assimilation) in Nonomuraea mesophila

Class: Nitrogen metabolism. Proteins placed by automatic annotation (unreviewed entries).

Member: assimilatory sulfite reductase (ferredoxin) (EC 1.8.7.1). Genes: nirB (E1295_10795, A0A4R5FST4)
  hydrogen sulfide + 6 oxidized [2Fe-2S]-[ferredoxin] + 3 H2O = sulfite + 6 reduced [2Fe-2S]-[ferredoxin] + 7 H(+) [RHEA:23132]
